# Peptidoglycan biosynthesis - Microcoleus vaginatus
KEGG pathway mvag00550
Organism: Microcoleus vaginatus (Prokaryotes > Bacteria > Cyanobacteriota > Microcoleus)
The steps and any description are KEGG's general ones. This genome's genes are matched to them by orthology.
Class: Metabolism > Glycan biosynthesis and metabolism

## Reactions
UDP-N-acetyl-alpha-D-glucosamine => UDP-N-acetyl-3-(1-carboxyvinyl)-D-glucosamine. Phosphoenolpyruvate + UDP-N-acetyl-alpha-D-glucosamine <=> UDP-N-acetyl-3-(1-carboxyvinyl)-D-glucosamine + Orthophosphate (R00660, EC 2.5.1.7). Catalysed by UDP-N-acetylglucosamine 1-carboxyvinyltransferase: murA (D0A34_22175).
UDP-N-acetyl-3-(1-carboxyvinyl)-D-glucosamine => UDP-N-acetylmuramate. UDP-N-acetylmuramate + NAD+ <=> UDP-N-acetyl-3-(1-carboxyvinyl)-D-glucosamine + NADH + H+ (R03191, EC 1.3.1.98). Catalysed by UDP-N-acetylmuramate dehydrogenase: D0A34_01300.
UDP-N-acetylmuramate => UDP-N-acetylmuramoyl-L-alanine. ATP + UDP-N-acetylmuramate + L-Alanine <=> ADP + Orthophosphate + UDP-N-acetylmuramoyl-L-alanine (R03193, EC 6.3.2.8). Catalysed by UDP-N-acetylmuramate--alanine ligase: D0A34_01295.
UDP-N-acetylmuramoyl-L-alanine => UDP-N-acetylmuramoyl-L-alanyl-D-glutamate. ATP + UDP-N-acetylmuramoyl-L-alanine + D-Glutamate <=> ADP + Orthophosphate + UDP-N-acetylmuramoyl-L-alanyl-D-glutamate (R02783, EC 6.3.2.9). Catalysed by UDP-N-acetylmuramoylalanine--D-glutamate ligase: D0A34_05575.
UDP-N-acetylmuramoyl-L-alanyl-gamma-D-glutamyl-L-lysine + D-Alanyl-D-alanine => UDPMurNAc(oyl-L-Ala-D-gamma-Glu-L-Lys-D-Ala-D-Ala). ATP + UDP-N-acetylmuramoyl-L-alanyl-gamma-D-glutamyl-L-lysine + D-Alanyl-D-alanine <=> ADP + Orthophosphate + UDPMurNAc(oyl-L-Ala-D-gamma-Glu-L-Lys-D-Ala-D-Ala) (R04573, EC 6.3.2.10). Catalysed by UDP-N-acetylmuramoyl-tripeptide--D-alanyl-D-alanine ligase: murF (D0A34_11060).
UDPMurNAc(oyl-L-Ala-D-gamma-Glu-L-Lys-D-Ala-D-Ala) + di-trans,poly-cis-Undecaprenyl phosphate => MurAc(oyl-L-Ala-D-gamma-Glu-L-Lys-D-Ala-D-Ala)-diphospho-undecaprenol. UDPMurNAc(oyl-L-Ala-D-gamma-Glu-L-Lys-D-Ala-D-Ala) + di-trans,poly-cis-Undecaprenyl phosphate <=> UMP + MurAc(oyl-L-Ala-D-gamma-Glu-L-Lys-D-Ala-D-Ala)-diphospho-undecaprenol (R05629, EC 2.7.8.13). Catalysed by phospho-N-acetylmuramoyl-pentapeptide-transferase: D0A34_14045.
MurAc(oyl-L-Ala-D-gamma-Glu-L-Lys-D-Ala-D-Ala)-diphospho-undecaprenol => Undecaprenyl-diphospho-N-acetylmuramoyl-(N-acetylglucosamine)-L-alanyl-gamma-D-glutamyl-L-lysyl-D-alanyl-D-alanine. MurAc(oyl-L-Ala-D-gamma-Glu-L-Lys-D-Ala-D-Ala)-diphospho-undecaprenol + UDP-N-acetyl-alpha-D-glucosamine <=> Undecaprenyl-diphospho-N-acetylmuramoyl-(N-acetylglucosamine)-L-alanyl-gamma-D-glutamyl-L-lysyl-D-alanyl-D-alanine + UDP (R05662, EC 2.4.1.227). Catalysed by UDP-N-acetylglucosamine--N-acetylmuramyl-(pentapeptide) pyrophosphoryl-undecaprenol N-acetylglucosamine transferase: murG (D0A34_05200).
UDP-N-acetylmuramoyl-L-alanyl-D-glutamate => UDP-N-acetylmuramoyl-L-alanyl-gamma-D-glutamyl-meso-2,6-diaminopimelate. ATP + UDP-N-acetylmuramoyl-L-alanyl-D-glutamate + meso-2,6-Diaminoheptanedioate <=> ADP + Orthophosphate + UDP-N-acetylmuramoyl-L-alanyl-gamma-D-glutamyl-meso-2,6-diaminopimelate (R02788, EC 6.3.2.13). Catalysed by UDP-N-acetylmuramoyl-L-alanyl-D-glutamate--2,6-diaminopimelate ligase: D0A34_10480.
UDP-N-acetylmuramoyl-L-alanyl-gamma-D-glutamyl-meso-2,6-diaminopimelate + D-Alanyl-D-alanine => UDP-N-acetylmuramoyl-L-alanyl-D-glutamyl-6-carboxy-L-lysyl-D-alanyl-D-alanine. ATP + UDP-N-acetylmuramoyl-L-alanyl-gamma-D-glutamyl-meso-2,6-diaminopimelate + D-Alanyl-D-alanine <=> ADP + Orthophosphate + UDP-N-acetylmuramoyl-L-alanyl-D-glutamyl-6-carboxy-L-lysyl-D-alanyl-D-alanine (R04617, EC 6.3.2.10). Catalysed by UDP-N-acetylmuramoyl-tripeptide--D-alanyl-D-alanine ligase: murF.
UDP-N-acetylmuramoyl-L-alanyl-D-glutamyl-6-carboxy-L-lysyl-D-alanyl-D-alanine + di-trans,poly-cis-Undecaprenyl phosphate => Undecaprenyl-diphospho-N-acetylmuramoyl-L-alanyl-D-glutamyl-meso-2,6-diaminopimeloyl-D-alanyl-D-alanine. UDP-N-acetylmuramoyl-L-alanyl-D-glutamyl-6-carboxy-L-lysyl-D-alanyl-D-alanine + di-trans,poly-cis-Undecaprenyl phosphate <=> UMP + Undecaprenyl-diphospho-N-acetylmuramoyl-L-alanyl-D-glutamyl-meso-2,6-diaminopimeloyl-D-alanyl-D-alanine (R05630, EC 2.7.8.13). Catalysed by phospho-N-acetylmuramoyl-pentapeptide-transferase: D0A34_14045.
Undecaprenyl-diphospho-N-acetylmuramoyl-L-alanyl-D-glutamyl-meso-2,6-diaminopimeloyl-D-alanyl-D-alanine => Undecaprenyl-diphospho-N-acetylmuramoyl-(N-acetylglucosamine)-L-alanyl-D-glutamyl-meso-2,6-diaminopimeloyl-D-alanyl-D-alanine. Undecaprenyl-diphospho-N-acetylmuramoyl-L-alanyl-D-glutamyl-meso-2,6-diaminopimeloyl-D-alanyl-D-alanine + UDP-N-acetyl-alpha-D-glucosamine <=> Undecaprenyl-diphospho-N-acetylmuramoyl-(N-acetylglucosamine)-L-alanyl-D-glutamyl-meso-2,6-diaminopimeloyl-D-alanyl-D-alanine + UDP (R05032, EC 2.4.1.227). Catalysed by UDP-N-acetylglucosamine--N-acetylmuramyl-(pentapeptide) pyrophosphoryl-undecaprenol N-acetylglucosamine transferase: murG.
UDP-N-acetyl-3-(1-carboxyvinyl)-D-glucosamine => UDP-N-acetylmuramate. UDP-N-acetylmuramate + NADP+ <=> UDP-N-acetyl-3-(1-carboxyvinyl)-D-glucosamine + NADPH + H+ (R03192, EC 1.3.1.98). Catalysed by UDP-N-acetylmuramate dehydrogenase: D0A34_01300.
D-Alanine <=> D-Alanyl-D-alanine. ATP + 2 D-Alanine <=> ADP + Orthophosphate + D-Alanyl-D-alanine (R01150, EC 6.3.2.4). Catalysed by D-alanine-D-alanine ligase: D0A34_12320, D0A34_13055.
trans,trans-Farnesyl diphosphate => di-trans,poly-cis-Undecaprenyl diphosphate. trans,trans-Farnesyl diphosphate + 8 Isopentenyl diphosphate <=> di-trans,poly-cis-Undecaprenyl diphosphate + 8 Diphosphate (R06447, EC 2.5.1.31). Catalysed by undecaprenyl diphosphate synthase: D0A34_16935.
di-trans,poly-cis-Undecaprenyl diphosphate => di-trans,poly-cis-Undecaprenyl phosphate. di-trans,poly-cis-Undecaprenyl diphosphate + H2O <=> di-trans,poly-cis-Undecaprenyl phosphate + Orthophosphate (R05627, EC 3.6.1.27). Catalysed by undecaprenyl-diphosphatase: D0A34_13115.

## Other genes on the map
D0A34_07285: penicillin-binding protein 1A [K05366; EC 2.4.99.28, 3.4.16.4]
mrdA (D0A34_19910): penicillin-binding protein 2 [K05515; EC 3.4.16.4]
mrdA (D0A34_26445): penicillin-binding protein 2 [K05515; EC 3.4.16.4]
D0A34_12655: penicillin-binding protein 2 [K03587; EC 3.4.16.4]
dacB (D0A34_06560): D-alanyl-D-alanine carboxypeptidase/D-alanyl-D-alanine-endopeptidase [K07259; EC 3.4.16.4, 3.4.21.-]
D0A34_02660: D-alanyl-D-alanine carboxypeptidase family protein [K07260; EC 3.4.17.14]
